Galactose metabolism in Lactobacillus algidus CMTALT10
Subsystem of AGORA2 Lactobacillus algidus CMTALT10, a genome-scale metabolic model of Lactobacillus algidus CMTALT10, version 2.01. It holds 5 reactions and 8 genes.
Reactions are grouped by the subsystem they have in other AGORA2 strains.

- D-Glucose 1-phosphate + proton + UTP <=> Diphosphate + UDPglucose in the cytoplasm. UTP-Glucose-1-Phosphate Uridylyltransferase (EC 2.7.7.9), encoded by LALCM10_RS03720 or LALCM10_RS03360.
- UDPglucose <=> UDP-D-galactose(2-) in the cytoplasm. UDPglucose 4-Epimerase (EC 5.1.3.2), encoded by LALCM10_RS05715 or LALCM10_RS03680.
- D-galactopyranose 1-phosphate + proton + UTP <=> Diphosphate + UDP-D-galactose(2-) in the cytoplasm. Galactose-1-Phosphate Uridylyltransferase (EC 2.7.7.10, 2.7.7.64), encoded by LALCM10_RS06940.
- Water + Lactose => D-Galactose + D-glucose in the cytoplasm. b-galactosidase (EC 3.2.1.23), encoded by LALCM10_RS04080 or LALCM10_RS04075.
- ATP + D-Galactose => ADP + D-galactopyranose 1-phosphate + proton in the cytoplasm. Galactokinase (EC 2.7.1.6), encoded by LALCM10_RS06935.